Redox homeostasis > ascorbate-based redox regulation > cytosolic ascorbate peroxidase (APX)
Cucumis sativus, MapMan bin assignment (MapMan store resource 536)

Identifier: 10.5.1
Parent bin: Redox homeostasis > ascorbate-based redox regulation

Genes assigned to this bin (2):
- csav3_1g033510
- csav3_6g021870
